L-valine biosynthesis in Jannaschia donghaensis

Class: Amino-acid biosynthesis. Proteins placed by automatic annotation (unreviewed entries).

Sub-pathway: L-valine from pyruvate
Step 1 of 4: acetolactate synthase (EC 2.2.1.6). Genes: ilvI (JDO7802_03052, A0A0M6YKY5), ilvH (JDO7802_03055, A0A0M6YKY6)
  2 pyruvate + H(+) = (2S)-2-acetolactate + CO2 [RHEA:25249]
Step 2 of 4: ketol-acid reductoisomerase (NADP(+)) (EC 1.1.1.86); ketol-acid reductoisomerase [NAD(P)(+)] (EC 1.1.1.383). Genes: ilvC (JDO7802_02196, A0A0M6YIJ1)
  (2R)-2,3-dihydroxy-3-methylbutanoate + NADP(+) = (2S)-2-acetolactate + NADPH + H(+) [RHEA:22068]
  (2R,3R)-2,3-dihydroxy-3-methylpentanoate + NADP(+) = (S)-2-ethyl-2-hydroxy-3-oxobutanoate + NADPH + H(+) [RHEA:13493]
Step 3 of 4: dihydroxy-acid dehydratase (EC 4.2.1.9). Genes: ilvD (JDO7802_01321, A0A0M6YG29)
  (2R,3R)-2,3-dihydroxy-3-methylpentanoate = (S)-3-methyl-2-oxopentanoate + H2O [RHEA:27694]
  (2R)-2,3-dihydroxy-3-methylbutanoate = 3-methyl-2-oxobutanoate + H2O [RHEA:24809]
Step 4 of 4: branched-chain-amino-acid transaminase (EC 2.6.1.42). Genes: ilvE_3 (JDO7802_01443, A0A0M6YI21)
  L-leucine + 2-oxoglutarate = 4-methyl-2-oxopentanoate + L-glutamate [RHEA:18321]
  L-isoleucine + 2-oxoglutarate = (S)-3-methyl-2-oxopentanoate + L-glutamate [RHEA:24801]
  L-valine + 2-oxoglutarate = 3-methyl-2-oxobutanoate + L-glutamate [RHEA:24813]
